Pathway: Streptomycin biosynthesis - Vibrio sinaloensis
KEGG pathway vsi00521
Organism: Vibrio sinaloensis (Prokaryotes > Bacteria > other Gammaproteobacteria > Vibrio)
Derived from the reference map by orthology, which does not show that the pathway is active here.
Only part of this genome's gene assignments is listed here.
Class: Metabolism > Biosynthesis of other secondary metabolites

dTDP-L-Rha biosynthesis, Glc-1P => dTDP-L-Rha (module M00793, complete in this genome)
1) D-Glucose 1-phosphate => dTDP-glucose. dTTP + D-Glucose 1-phosphate <=> Diphosphate + dTDP-glucose (R02328, EC 2.7.7.24). Catalysed by glucose-1-phosphate thymidylyltransferase: rfbA (MTO69_00700).
2) dTDP-glucose => dTDP-4-oxo-6-deoxy-D-glucose. dTDP-glucose <=> dTDP-4-oxo-6-deoxy-D-glucose + H2O (R06513, EC 4.2.1.46). Catalysed by dTDP-glucose 4,6-dehydratase: rfbB (MTO69_00695).
3) dTDP-4-oxo-6-deoxy-D-glucose <=> dTDP-4-dehydro-beta-L-rhamnose (R06514, EC 5.1.3.13). Catalysed by dTDP-4-dehydrorhamnose 3,5-epimerase: MTO69_00740.
4) dTDP-4-dehydro-beta-L-rhamnose => dTDP-L-rhamnose. dTDP-L-rhamnose + NADP+ <=> dTDP-4-dehydro-beta-L-rhamnose + NADPH + H+ (R02777, EC 1.1.1.133). Catalysed by dTDP-4-dehydrorhamnose reductase: MTO69_07545, MTO69_17490.

Further reactions
- D-Glucose 1-phosphate <=> D-Glucose 6-phosphate (R08639, EC 5.4.2.2). Catalysed by phosphoglucomutase: pgm (MTO69_09760).
- 1D-myo-Inositol 3-phosphate => myo-Inositol. 1D-myo-Inositol 3-phosphate + H2O <=> myo-Inositol + Orthophosphate (R01187, EC 3.1.3.25). Catalysed by myo-inositol-1(or 4)-monophosphatase: suhB (MTO69_10830).

Modules complete in this genome
- dTDP-L-Rha biosynthesis, Glc-1P => dTDP-L-Rha (M00793)
